Oxidative phosphorylation in Leucobacter denitrificans

Class: Energy metabolism. Proteins placed by automatic annotation (unreviewed entries).

Member: cytochrome-c oxidase (EC 7.1.1.9). Genes: ctaD (H9L06_02480, A0A7G9S5W6)
  4 Fe(II)-[cytochrome c] + O2 + 8 H(+)(in) = 4 Fe(III)-[cytochrome c] + 2 H2O + 4 H(+)(out) [RHEA:11436]
